L-kynurenine degradation in Paraburkholderia phytofirmans PsJN

Class: Amino-acid degradation. Proteins placed by automatic annotation (unreviewed entries).

Sub-pathway: L-alanine and anthranilate from L-kynurenine
Step 1 of 1: kynureninase (EC 3.7.1.3). Genes: kynU (Bphyt_1473, B2T2S7)
  L-kynurenine + H2O = anthranilate + L-alanine + H(+) [RHEA:16813]
  3-hydroxy-L-kynurenine + H2O = 3-hydroxyanthranilate + L-alanine + H(+) [RHEA:25143]
Step 1 of 1: kynureninase (EC 3.7.1.3). Genes: kynU (Bphyt_3228, B2SY85)
  3-hydroxy-L-kynurenine + H2O = 3-hydroxyanthranilate + L-alanine + H(+) [RHEA:25143]
  L-kynurenine + H2O = anthranilate + L-alanine + H(+) [RHEA:16813]
